A KEGG organism pathway
Organism: Pedobacter aquae (Prokaryotes > Bacteria > Bacteroidota > Pedobacter)
The steps and any description are KEGG's general ones. This genome's genes are matched to them by orthology.

Reactions
(3S)-3-Hydroxyadipyl-CoA => 3-Oxoadipyl-CoA. (3S)-3-Hydroxyadipyl-CoA + NAD+ <=> 3-Oxoadipyl-CoA + NADH + H+ (R06941, EC 1.1.1.157). Catalysed by 3-hydroxybutyryl-CoA dehydrogenase: FYC62_04520.
Phenylpyruvate <=> L-Phenylalanine. L-Phenylalanine + 2-Oxoglutarate <=> Phenylpyruvate + L-Glutamate (R00694, EC 2.6.1.1, 2.6.1.9). Catalysed by aspartate aminotransferase: FYC62_07245, FYC62_07100, FYC62_11840; histidinol-phosphate aminotransferase: hisC (FYC62_06980).
L-Phenylalanine => 2-Phenylacetamide. L-Phenylalanine + Oxygen <=> 2-Phenylacetamide + CO2 (R00698, EC 1.11.1.21). Catalysed by catalase-peroxidase: katG (FYC62_16790).

The pathway described above: Phenylalanine metabolism - Pedobacter aquae
KEGG pathway pej00360
Class: Metabolism > Amino acid metabolism
